Pathway: Nucleocytoplasmic transport - Manis javanica (Malayan pangolin)
KEGG pathway mjv03013
Organism: Manis javanica (Malayan pangolin) (Eukaryotes > Animals > Mammals > Pholidota)
Derived from the reference map by orthology, which does not show that the pathway is active here.
Class: Genetic Information Processing > Translation

The exchange of molecules between the nucleus and cytoplasm is mediated through nuclear pore complexes (NPCs) embedded in the nuclear envelope. The NPC is composed of highly conserved, distinct structural modules: the inner pore ring, the cytoplasmic and nuclear rings as well as the cytoplasmic filaments and the nuclear basket. Nuclear transport receptors (e.g. importins and exportins) mediate translocation of cargos through the NPC. Cargo proteins harbouring a nuclear export signal (NES) bind to exportins and Ran-GTP to form an export complex in the nucleoplasm. Nuclear export of bulk mRNA is provided by the non-karyopherin transport proteins TAP-p15 in a Ran-GTP-independent manner. Several EJC factors are known to function in mRNA export.

Genes:
  EEF1A1 (108385902): elongation factor 1-alpha 1 [K03231]
  EEF1A2 (118970258): elongation factor 1-alpha 2 [K03231]
  SENP2 (108410157): sentrin-specific protease 2 isoform X1 [K03345; EC 3.4.22.68]
  NMD3 (108383681): LOW QUALITY PROTEIN: 60S ribosomal export protein NMD3 [K07562]
  RAN (108388641): GTP-binding nuclear protein Ran [K07936]
  TPR (108399032): nucleoprotein TPR [K09291]
  UBE2I (108387588): SUMO-conjugating enzyme UBC9 [K10577]
  SUMO1 (108391294): small ubiquitin-related modifier 1 [K12160]
  SUMO2 (108400637): small ubiquitin-related modifier 2 [K12160]
  SUMO3 (108401574): small ubiquitin-related modifier 3 isoform X1 [K12160]
  RGPD4 (108409721): E3 SUMO-protein ligase RanBP2 isoform X1 [K12172; EC 2.3.2.-]
  DDX39B (108397854): spliceosome RNA helicase DDX39B isoform X1 [K12812; EC 5.6.2.7]
  ACIN1 (108400011): apoptotic chromatin condensation inducer in the nucleus [K12875]
  RBM8A (108400392): RNA-binding protein 8A [K12876]
  MAGOHB (108384857): protein mago nashi [K12877]
  MAGOH (108401612): protein mago nashi [K12877]
  THOC1 (108403940): THO complex subunit 1 [K12878]
  108409545: LOW QUALITY PROTEIN: THO complex subunit 2-like [K12879]
  118969644: LOW QUALITY PROTEIN: THO complex subunit 2-like [K12879]
  140848447: LOW QUALITY PROTEIN: THO complex subunit 2-like [K12879]
  THOC3 (108401148): THO complex subunit 3 [K12880]
  ALYREF (108395247): THO complex subunit 4 [K12881]
  NCBP1 (108395665): nuclear cap-binding protein subunit 1 [K12882]
  NCBP2L (108395179): nuclear cap-binding protein subunit 2 [K12883]
  NCBP2 (108400626): nuclear cap-binding protein subunit 2 [K12883]
  EIF4A3 (108410247): eukaryotic initiation factor 4A-III [K13025; EC 5.6.2.7]
  PNN (108393505): pinin [K13114]
  SNUPN (108389047): snurportin-1 [K13151]
  SRRM1 (108384544): serine/arginine repetitive matrix protein 1 [K13171]
  THOC5 (108409741): THO complex subunit 5 [K13174]
  THOC6 (108394459): THO complex subunit 6 [K13175]
  THOC7 (108389600): THO complex subunit 7 [K13176]
  SEC13 (108408137): protein SEC13 homolog isoform X1 [K14004]
  108392981: nuclear RNA export factor 2-like [K14284]
  NXF1 (108393639): nuclear RNA export factor 1 [K14284]
  NXT2 (108384615): NTF2-related export protein 2 [K14285]
  NXT1 (108406928): NTF2-related export protein 1 [K14285]
  XPOT (108399246): exportin-T [K14288]
  XPO5 (108407136): exportin-5 [K14289]
  XPO1 (108402942): exportin-1 isoform X1 [K14290]
  PHAX (108401919): phosphorylated adapter RNA export protein [K14291]
  KPNB1 (108396476): importin subunit beta-1 isoform X1 [K14293]
  PYM1 (108395921): partner of Y14 and mago [K14294]
  NUP50 (108403973): nuclear pore complex protein Nup50 [K14295]
  NUP153 (108385182): nuclear pore complex protein Nup153 [K14296]
  NUP98 (108399993): nuclear pore complex protein Nup98-Nup96 isoform X1 [K14297]
  RAE1 (108390169): mRNA export factor isoform X1 [K14298]
  SEH1L (108404921): nucleoporin SEH1 isoform X1 [K14299]
  NUP133 (108408085): nuclear pore complex protein Nup133 [K14300]
  NUP107 (108394494): nuclear pore complex protein Nup107 [K14301]
  NUP37 (108410321): nucleoporin Nup37 [K14302]
  NUP160 (108399483): nuclear pore complex protein Nup160 [K14303]
  NUP85 (108400644): nuclear pore complex protein Nup85 isoform X1 [K14304]
  NUP43 (108405218): nucleoporin Nup43 isoform X1 [K14305]
  NUP62 (108383348): nuclear pore complex protein Nup62 [K14306]
  NUP62CL (108383737): nuclear pore complex protein Nup62 [K14306]
  NUP58 (108391877): nucleoporin p58/p45 [K14307]
  NUP54 (108384374): nuclear pore complex protein Nup54 [K14308]
  NUP93 (108405060): nuclear pore complex protein Nup93 [K14309]
  NUP205 (108405225): LOW QUALITY PROTEIN: nuclear pore complex protein Nup205 [K14310]
  NUP188 (108407196): nuclear pore complex protein Nup188 [K14311]
  NUP155 (108402063): nuclear pore complex protein Nup155 [K14312]
  NUP35 (108392515): nuclear pore complex protein Nup53 [K14313]
  NUP210 (108393076): nuclear pore complex protein Nup210 [K14314]
  NUP210L (108408204): nuclear pore complex protein Nup210 [K14314]
  NDC1 (108395884): nucleoporin NDC1 [K14315]
  108385064: nuclear envelope pore membrane protein POM 121-like [K14316]
  108392739: LOW QUALITY PROTEIN: nuclear envelope pore membrane protein POM 121C [K14316]
  POM121C (108393601): nuclear envelope pore membrane protein POM 121C isoform X1 [K14316]
  108400062: nuclear envelope pore membrane protein POM 121C-like isoform X1 [K14316]
  108406271: putative nuclear envelope pore membrane protein POM 121B [K14316]
  108409123: LOW QUALITY PROTEIN: nuclear envelope pore membrane protein POM 121C-like [K14316]
  118969383: LOW QUALITY PROTEIN: putative nuclear envelope pore membrane protein POM 121B [K14316]
  NUP214 (108408193): nuclear pore complex protein Nup214 [K14317]
  NUP88 (108390242): nuclear pore complex protein Nup88 [K14318]
  RANGAP1 (108399621): Ran GTPase-activating protein 1 [K14319]
  AAAS (108405329): aladin [K14320]
  NUP42 (108383471): nucleoporin-like protein 2 [K14321]
  CASC3 (108403740): protein CASC3 [K14323]
  SAP18 (108397213): histone deacetylase complex subunit SAP18 [K14324]
  RNPS1 (108406999): RNA-binding protein with serine-rich domain 1 [K14325]
  UPF1 (108406009): regulator of nonsense transcripts 1 [K14326; EC 5.6.2.5, 5.6.2.3]
  UPF2 (108386434): regulator of nonsense transcripts 2 [K14327]
  UPF3B (108384212): regulator of nonsense transcripts 3 [K14328]
  UPF3A (108399964): regulator of nonsense transcripts 3 [K14328]
  KPNA6 (108407411): importin subunit alpha-7 [K15042]
  KPNA2 (108390227): importin subunit alpha-1 [K15043]
  KPNA7 (108403138): importin subunit alpha-8 [K15043]
  118968109: importin subunit alpha-1 [K15043]
  TNPO3 (108403347): transportin-3 [K15436]
  CSE1L (108390957): exportin-2 [K18423]
  XPO7 (108397294): exportin-7 [K18460]
  DDX19B (108383505): ATP-dependent RNA helicase DDX19B isoform X1 [K18655; EC 5.6.2.7]
  DDX19A (108397083): ATP-dependent RNA helicase DDX19A isoform X1 [K18655; EC 5.6.2.7]
  108401019: LOW QUALITY PROTEIN: nucleoporin GLE1-like [K18723]
  TNPO2 (108399646): transportin-2 [K18727]
  TNPO1 (108390719): transportin-1 isoform X2 [K18752]
  IPO8 (108406151): importin-8 [K18755]
  IPO4 (108391363): importin-4 isoform X1 [K20221]
  IPO5 (108397257): importin-5 [K20222]
  IPO7 (108391530): importin-7 isoform X2 [K20223]
  IPO9 (108405424): importin-9 isoform X1 [K20224]
  TMEM33 (108406511): transmembrane protein 33 [K20724]
  KPNA4 (108406278): importin subunit alpha-4/3 [K23583]
  KPNA3 (108409331): importin subunit alpha-4/3 [K23583]
  KPNA1 (108407480): importin subunit alpha-5 [K23940]
  AHCTF1 (108390450): protein ELYS [K25129]
  IPO11 (108410069): importin-11 [K25201]
  XPO6 (108393138): exportin-6 [K25204]
